Organism: Aspergillus fumigatus A1163. Proteins placed by automatic annotation (unreviewed entries).

Sub-pathway: D-ribose 5-phosphate from D-ribulose 5-phosphate (non-oxidative stage)
Step 1 of 1: ribose-5-phosphate isomerase (EC 5.3.1.6). Genes: AFUB_076650 (B0Y8A4)
  aldehydo-D-ribose 5-phosphate = D-ribulose 5-phosphate [RHEA:14657]

Sub-pathway: D-glyceraldehyde 3-phosphate and beta-D-fructose 6-phosphate from D-ribose 5-phosphate and D-xylulose 5-phosphate (non-oxidative stage)
Step 2 of 3: transaldolase (EC 2.2.1.2). Genes: AFUB_056770 (B0Y475)
  D-sedoheptulose 7-phosphate + D-glyceraldehyde 3-phosphate = D-erythrose 4-phosphate + beta-D-fructose 6-phosphate [RHEA:17053]

Sub-pathway: D-ribulose 5-phosphate from D-glucose 6-phosphate (oxidative stage)
Step 1 of 3: glucose-6-phosphate dehydrogenase (NADP(+)) (EC 1.1.1.49); glucose-6-phosphate dehydrogenase [NAD(P)(+)] (EC 1.1.1.363). Genes: AFUB_040620 (B0XYE4)
  D-glucose 6-phosphate + NADP(+) = 6-phospho-D-glucono-1,5-lactone + NADPH + H(+) [RHEA:15841]
Step 2 of 3: 6-phosphogluconolactonase (EC 3.1.1.31). Genes: AFUB_003360 (B0XMN4)
  6-phospho-D-glucono-1,5-lactone + H2O = 6-phospho-D-gluconate + H(+) [RHEA:12556]
Step 3 of 3: phosphogluconate dehydrogenase (NADP(+)-dependent, decarboxylating) (EC 1.1.1.44). Genes: AFUB_074040 (B0Y7J6), AFUB_074690 (B0Y7R1)
  6-phospho-D-gluconate + NADP(+) = D-ribulose 5-phosphate + CO2 + NADPH [RHEA:10116]

Sub-pathway: D-xylulose 5-phosphate from D-ribulose 5-phosphate (non-oxidative stage)
Step 1 of 1: ribulose-phosphate 3-epimerase (EC 5.1.3.1). Genes: AFUB_030860 (B0XUH0)
  D-ribulose 5-phosphate = D-xylulose 5-phosphate [RHEA:13677]

Pathway: pentose phosphate pathway (carbohydrate degradation) in Aspergillus fumigatus A1163.
